MapMan bin: RNA biosynthesis > organelle machinery > RNA polymerase activities > plastid-encoded RNA polymerase (PEP) complex > essential co-factor components > component PAP3/TAC10
Species: Oryza sativa ssp. japonica
Database: MapMan bin assignment (PLAZA 5.0)
Identifier: 15.6.1.2.2.3
Parent bin: RNA biosynthesis > organelle machinery > RNA polymerase activities > plastid-encoded RNA polymerase (PEP) complex > essential co-factor components

Genes assigned to this bin (1):
- LOC4325010 (protein PLASTID TRANSCRIPTIONALLY ACTIVE 10)
